Organism: Danio rerio

Inferred computationally, by protein orthology, from the curated human pathway; names of forms and residue numbers follow that pathway's proteins.

Steps in order:

1. propionyl-CoA + CO2 + ATP <=> D-methylmalonyl-CoA + ADP + orthophosphate
ATP + HCO3- + PROP-CoA => MEMA-CoA + Pi + ADP + H+
Takes place in: mitochondrial matrix
Catalyst: 6x(Btn-PCCA:PCCB), propionyl-CoA carboxylase activity (EC 6.4.1.3)
Where:
  HCO3- = hydrogencarbonate
  PROP-CoA = propionyl-CoA(4-)
  MEMA-CoA = (S)-methylmalonyl-CoA(5-)
  6x(Btn-PCCA:PCCB) = complex of 6 Btn-PCCA:PCCB
  Btn-PCCA:PCCB = complex of Btn-PCCA, PCCB
  Btn-PCCA: with N6-biotinyl-L-lysine at 694
Evidence (PubMed): 6765947, 13752080, 16023992
Follows, from another pathway: 2-methyl-3-oxobutanoyl-CoA + CoA => acetyl-CoA + propanoyl-CoA; methylmalonate semialdehyde + NAD+ + CoA + H2O => propionyl-CoA + HCO3- + NADH + H+
Next: step 2

2. D-methylmalonyl-CoA <=> L-methylmalonyl-CoA
MEMA-CoA => L-MM-CoA
Takes place in: mitochondrial matrix
Catalyst: MCEE, methylmalonyl-CoA epimerase activity (EC 5.1.99.1)
Where:
  L-MM-CoA = (R)-methylmalonyl-CoA(5-)
Evidence (PubMed): 13934211, 11481338
Next: step 3

3. MUT isomerises L-MM-CoA to SUCC-CoA
L-MM-CoA => SUCC-CoA
Takes place in: mitochondrial matrix
Catalyst: 2xMMAA:2xMUT:AdoCbl, methylmalonyl-CoA mutase activity (active unit: 2xMUT:AdoCbl) (EC 5.4.99.2)
Where:
  SUCC-CoA = succinyl-CoA(5-)
  2xMMAA:2xMUT:AdoCbl = complex of AdoCbl, 2xMMAA:2xMUT
  AdoCbl = cobamamide
  2xMMAA:2xMUT = complex of 2xMUT, 2xMMAA
  2xMUT = complex of 2 mmut
  2xMMAA = complex of 2 MMAA
Evidence (PubMed): 16281286, 2567699, 20876572, 16866376, 15523652, 21138732, 12438653
Follows, from another pathway: MMAA:MUT binds AdoCbl
Leads on, in another pathway, to: SUCLG1/A2 cleaves succinyl-CoA

Genes (5): mcee, mmaa, mmut, pcca, pccb

Pathway: Propionyl-CoA catabolism
Reactome R-DRE-71032; GO: short-chain fatty acid catabolic process (GO:0019626)

Part of: Mitochondrial Fatty Acid Beta-Oxidation